Cops6
Organism: Rattus norvegicus (translated from human by orthology)
Evidence: text mining, prediction, high-throughput screens or automatic expansion of pathway diagrams; not curated as such by hand
Identifier: D3ZI16

Text-mined or predicted regulation:
1. Egfr acts on Cops6 [REACH; PMID 26267535]
2. Transcription factors without a cited paper, each regulates transcription of Cops6: A0A8I5ZMQ8, E2f4, Esr1, Ets1, Gata2 [PAZAR, DoRothEA confidence D]; A6J8V5, E2f6, Maff [ENCODE-proximal]